Protoheme biosynthesis in Rubritalea squalenifaciens DSM 18772

Class: Porphyrin-containing compound metabolism. Proteins placed by automatic annotation (unreviewed entries).

Sub-pathway: protoheme from protoporphyrin-IX
Step 1 of 1: protoporphyrin ferrochelatase (EC 4.98.1.1); coproporphyrin ferrochelatase (EC 4.99.1.9). Genes: hemH (SAMN02745181_2934, A0A1M6NQM8)
  heme b + 2 H(+) = protoporphyrin IX + Fe(2+) [RHEA:22584]
  Fe-coproporphyrin III + 2 H(+) = coproporphyrin III + Fe(2+) [RHEA:49572]

Not placed at a step:
Member: coproporphyrinogen III oxidase (coproporphyrin-forming) (EC 1.3.3.15). Genes: SAMN02745181_2935 (A0A1M6NQR3)
  coproporphyrinogen III + 3 O2 = coproporphyrin III + 3 H2O2 [RHEA:43436]
